RNA biosynthesis > RNA polymerase I-dependent transcription
Calamus simplicifolius, MapMan bin assignment (PLAZA 5.0)

Identifier: 15.2
Parent bin: RNA biosynthesis
Child terms with annotated genes: RNA biosynthesis > RNA polymerase I-dependent transcription > basal transcription factor (TFIa/RRN3) (2); RNA biosynthesis > RNA polymerase I-dependent transcription > transcription initiation factor (BRP1) (2); RNA biosynthesis > RNA polymerase I-dependent transcription > transcription initiation factor (CCG/MEE12) (1); RNA biosynthesis > RNA polymerase I-dependent transcription > CCG-interacting transcriptional regulator (CBP) (1); RNA biosynthesis > RNA polymerase I-dependent transcription > TFIf basal transcription factor heterodimer (2); RNA biosynthesis > RNA polymerase I-dependent transcription > transcription termination factor (TTF1) (3)

RNA biosynthesis > RNA polymerase I-dependent transcription > basal transcription factor (TFIa/RRN3) (2):
CALSI_Maker00005080, CALSI_Maker00039845

RNA biosynthesis > RNA polymerase I-dependent transcription > transcription initiation factor (BRP1) (2):
CALSI_Maker00027330, CALSI_Maker00039349

RNA biosynthesis > RNA polymerase I-dependent transcription > transcription initiation factor (CCG/MEE12) (1):
CALSI_Maker00017085

RNA biosynthesis > RNA polymerase I-dependent transcription > CCG-interacting transcriptional regulator (CBP) (1):
CALSI_Maker00012728

RNA biosynthesis > RNA polymerase I-dependent transcription > TFIf basal transcription factor heterodimer (2):
CALSI_Maker00009061, CALSI_Maker00031052

RNA biosynthesis > RNA polymerase I-dependent transcription > transcription termination factor (TTF1) (3):
CALSI_Maker00031457, CALSI_Maker00021315, CALSI_Maker00049364
